Organism: Mannheimia granulomatis. Proteins placed by automatic annotation (unreviewed entries).

Member: 6-carboxytetrahydropterin synthase (EC 4.1.2.50). Genes: AK33_01475 (A0A011NEX7)
  7,8-dihydroneopterin 3'-triphosphate + H2O = 6-carboxy-5,6,7,8-tetrahydropterin + triphosphate + acetaldehyde + 2 H(+) [RHEA:27966]
Member: 7-carboxy-7-deazaguanine synthase (EC 4.3.99.3). Genes: queE (AK33_01470, A0A011MKT3)
  6-carboxy-5,6,7,8-tetrahydropterin + H(+) = 7-carboxy-7-carbaguanine + NH4(+) [RHEA:27974]
Member: 7-cyano-7-deazaguanine synthase (EC 6.3.4.20). Genes: queC (AK33_01480, A0A011M0S4)
  7-carboxy-7-carbaguanine + NH4(+) + 2 ATP = 7-cyano-7-carbaguanine + 2 AMP + 2 diphosphate + 2 H(+) [RHEA:27982]

Pathway: 7-cyano-7-deazaguanine biosynthesis (purine metabolism) in Mannheimia granulomatis.
